RNA processing > RNA surveillance > exosome complex > associated co-factor activities > exoribonuclease (RRP6L)
Musa acuminata, MapMan bin assignment (PLAZA 5.0)

Identifier: 16.4.1.2.1
Parent bin: RNA processing > RNA surveillance > exosome complex > associated co-factor activities

Genes assigned to this bin (2):
- Ma04_g30200
- Ma07_g28830
